Organism: Phyllostachys edulis
Source: MapMan bin assignment (PLAZA 5.0)

Genes assigned to this bin (2):
- PH02Gene01985
- PH02Gene24282

MapMan bin: Protein biosynthesis > ribosome biogenesis > small ribosomal subunit (SSU) > SSU processome > pre-40S ribosomal subunit nuclear assembly > UtpA module > assembly factor (UTP10)
Identifier: 17.1.3.2.1.2.2
Parent bin: Protein biosynthesis > ribosome biogenesis > small ribosomal subunit (SSU) > SSU processome > pre-40S ribosomal subunit nuclear assembly > UtpA module
